Nucleotide-sugar metabolism in Furfurilactobacillus siliginis

Class: Carbohydrate metabolism. Proteins placed by automatic annotation (unreviewed entries).

Member: UTP--glucose-1-phosphate uridylyltransferase (EC 2.7.7.9). Genes: IV55_GL001129 (A0A0R2L5G7)
  alpha-D-glucose 1-phosphate + UTP + H(+) = UDP-alpha-D-glucose + diphosphate [RHEA:19889]
